AMP biosynthesis via de novo pathway in Bordetella pertussis 18323

Class: Purine metabolism. Proteins placed by automatic annotation (unreviewed entries).

Sub-pathway: AMP from IMP
Step 1 of 2: adenylosuccinate synthase (EC 6.3.4.4). Genes: purA (BN118_1726, A0A0T7CNM8)
  IMP + L-aspartate + GTP = N(6)-(1,2-dicarboxyethyl)-AMP + GDP + phosphate + 2 H(+) [RHEA:15753]
Step 2 of 2: adenylosuccinate lyase (EC 4.3.2.2). Genes: purB (BN118_2892, A0A0T7CS03)
  (2S)-2-[5-amino-1-(5-phospho-beta-D-ribosyl)imidazole-4-carboxamido]succinate = 5-amino-1-(5-phospho-beta-D-ribosyl)imidazole-4-carboxamide + fumarate [RHEA:23920]
  N(6)-(1,2-dicarboxyethyl)-AMP = fumarate + AMP [RHEA:16853]
